A KEGG organism pathway
Organism: Aquipluma nitroreducens (Prokaryotes > Bacteria > Bacteroidota > Aquipluma)
Genes are placed on KEGG's reference pathway by orthology. The organism may not use every step.

[Reaction sequence 1]
(1) D-Mannose => D-Mannose 6-phosphate. ATP + D-Mannose <=> ADP + D-Mannose 6-phosphate (R01326, EC 2.7.1.1). Catalysed by hexokinase: AQPE_4485.
(2) D-Mannose 6-phosphate <=> D-Mannose 1-phosphate (R01818, EC 5.4.2.8). Catalysed by phosphomannomutase: AQPE_3133.
(3) D-Mannose 1-phosphate <=> GDP-mannose. GTP + D-Mannose 1-phosphate <=> Diphosphate + GDP-mannose (R00885, EC 2.7.7.13). Catalysed by mannose-1-phosphate guanylyltransferase: AQPE_1766, AQPE_1892.

[Reaction sequence 2]
(1) alpha-D-Galactose => alpha-D-Galactose 1-phosphate. ATP + alpha-D-Galactose <=> ADP + alpha-D-Galactose 1-phosphate (R01092, EC 2.7.1.6). Catalysed by galactokinase: AQPE_4150.
(2) alpha-D-Galactose 1-phosphate <=> UDP-alpha-D-galactose. UDP-glucose + alpha-D-Galactose 1-phosphate <=> D-Glucose 1-phosphate + UDP-alpha-D-galactose (R00955, EC 2.7.7.12). Catalysed by UDPglucose--hexose-1-phosphate uridylyltransferase: AQPE_4149.

[Reaction sequence 3]
(1) UDP-glucose => UDP-glucuronate. UDP-glucose + H2O + 2 NAD+ <=> UDP-glucuronate + 2 NADH + 2 H+ (R00286, EC 1.1.1.22). Catalysed by UDPglucose 6-dehydrogenase: AQPE_4990.
(2) UDP-glucuronate <=> UDP-D-galacturonate (R01385, EC 5.1.3.6). Catalysed by UDP-glucuronate 4-epimerase: AQPE_1876, AQPE_4306.

[Reaction sequence 4 (genes listed for only part of it)]
(1) D-Fructose 6-phosphate => D-Glucosamine 6-phosphate. L-Glutamine + D-Fructose 6-phosphate <=> L-Glutamate + D-Glucosamine 6-phosphate (R00768, EC 2.6.1.16). Catalysed by glutamine---fructose-6-phosphate transaminase (isomerizing): AQPE_0342, AQPE_2046.
(2) D-Glucosamine 6-phosphate <=> alpha-D-Glucosamine 1-phosphate. Reaction R02060. No gene is listed for this step.
(3) alpha-D-Glucosamine 1-phosphate => N-Acetyl-alpha-D-glucosamine 1-phosphate. Acetyl-CoA + alpha-D-Glucosamine 1-phosphate <=> CoA + N-Acetyl-alpha-D-glucosamine 1-phosphate (R05332, EC 2.3.1.157). Catalysed by bifunctional UDP-N-acetylglucosamine pyrophosphorylase / glucosamine-1-phosphate N-acetyltransferase: AQPE_2625.
(4) N-Acetyl-alpha-D-glucosamine 1-phosphate => UDP-N-acetyl-alpha-D-glucosamine. UTP + N-Acetyl-alpha-D-glucosamine 1-phosphate <=> Diphosphate + UDP-N-acetyl-alpha-D-glucosamine (R00416, EC 2.7.7.23). Catalysed by bifunctional UDP-N-acetylglucosamine pyrophosphorylase / glucosamine-1-phosphate N-acetyltransferase: AQPE_2625.
(5) UDP-N-acetyl-alpha-D-glucosamine => UDP-N-acetyl-3-(1-carboxyvinyl)-D-glucosamine. Phosphoenolpyruvate + UDP-N-acetyl-alpha-D-glucosamine <=> UDP-N-acetyl-3-(1-carboxyvinyl)-D-glucosamine + Orthophosphate (R00660, EC 2.5.1.7). Catalysed by UDP-N-acetylglucosamine 1-carboxyvinyltransferase: AQPE_1193.
(6) UDP-N-acetyl-3-(1-carboxyvinyl)-D-glucosamine => UDP-N-acetylmuramate. UDP-N-acetylmuramate + NAD+ <=> UDP-N-acetyl-3-(1-carboxyvinyl)-D-glucosamine + NADH + H+ (R03191, EC 1.3.1.98). Catalysed by UDP-N-acetylmuramate dehydrogenase: AQPE_1232. Alternatively: UDP-N-acetylmuramate + NADP+ <=> UDP-N-acetyl-3-(1-carboxyvinyl)-D-glucosamine + NADPH + H+ (R03192, EC 1.3.1.98). Catalysed by UDP-N-acetylmuramate dehydrogenase: AQPE_1232.

[Reaction sequence 5 (genes listed for only part of it)]
(1) alpha-D-Glucose => alpha-D-Glucose 6-phosphate. ATP + alpha-D-Glucose <=> ADP + alpha-D-Glucose 6-phosphate (R01786, EC 2.7.1.1, 2.7.1.2). Catalysed by hexokinase: AQPE_4485; glucokinase: AQPE_2661.
(2) alpha-D-Glucose 6-phosphate <=> D-Glucose 1-phosphate. D-Glucose 1-phosphate <=> alpha-D-Glucose 6-phosphate (R00959, EC 5.4.2.2). Catalysed by phosphoglucomutase: AQPE_1040.
(3) D-Glucose 1-phosphate <=> UDP-glucose. Reaction R00289. No gene is listed for this step.

[Further reactions]
  1,6-Anhydro-N-acetyl-beta-muramate => N-Acetylmuramic acid 6-phosphate. ATP + 1,6-Anhydro-N-acetyl-beta-muramate + H2O <=> ADP + N-Acetylmuramic acid 6-phosphate (R12755, EC 2.7.1.170). Catalysed by anhydro-N-acetylmuramic acid kinase: AQPE_4695.
  UDP-glucuronate => UDP-D-xylose. UDP-glucuronate <=> UDP-D-xylose + CO2 (R01384, EC 4.1.1.35). Catalysed by UDP-glucuronate decarboxylase: AQPE_4989.
  D-Fructose 6-phosphate <=> D-Mannose 6-phosphate. D-Mannose 6-phosphate <=> D-Fructose 6-phosphate (R00772, EC 5.3.1.8). Catalysed by mannose-6-phosphate isomerase: AQPE_0929.
  UDP-glucose <=> UDP-alpha-D-galactose (R00291, EC 5.1.3.2). Catalysed by UDP-glucose 4-epimerase: AQPE_2085.
  D-Glucosamine 6-phosphate => D-Fructose 6-phosphate. D-Glucosamine 6-phosphate + H2O <=> D-Fructose 6-phosphate + Ammonia (R00765, EC 3.5.99.6). Catalysed by glucosamine-6-phosphate deaminase: AQPE_0291, AQPE_3904, AQPE_4373, AQPE_4405, AQPE_4426, AQPE_4459.
  UDP-N-acetyl-alpha-D-glucosamine <=> UDP-N-acetyl-D-mannosamine (R00420, EC 5.1.3.14). Catalysed by UDP-N-acetylglucosamine 2-epimerase (non-hydrolysing): AQPE_0371, AQPE_4762.
  N-Acetyl-D-glucosamine <=> N-Acetyl-D-mannosamine (R01207, EC 5.1.3.8). Catalysed by N-acylglucosamine 2-epimerase: AQPE_4368.
  N-Acetyl-D-glucosamine 6-phosphate => D-Glucosamine 6-phosphate. N-Acetyl-D-glucosamine 6-phosphate + H2O <=> D-Glucosamine 6-phosphate + Acetate (R02059, EC 3.5.1.25). Catalysed by N-acetylglucosamine-6-phosphate deacetylase: AQPE_0292, AQPE_4403.
  D-Glucosamine => D-Glucosamine 6-phosphate. ATP + D-Glucosamine <=> ADP + D-Glucosamine 6-phosphate (R01961, EC 2.7.1.1). Catalysed by hexokinase: AQPE_4485.
  Chitobiose => N-Acetyl-D-glucosamine. Chitobiose + H2O <=> 2 N-Acetyl-D-glucosamine (R00022, EC 3.2.1.52). Catalysed by hexosaminidase: AQPE_1482, AQPE_2637.
  N-Acetylmuramic acid 6-phosphate <=> N-Acetyl-D-glucosamine 6-phosphate. (R)-Lactate + N-Acetyl-D-glucosamine 6-phosphate <=> N-Acetylmuramic acid 6-phosphate + H2O (R08555, EC 4.2.1.126). Catalysed by N-acetylmuramic acid 6-phosphate etherase: AQPE_4180.
  alpha-D-Glucose 6-phosphate <=> beta-D-Fructose 6-phosphate (R02740, EC 5.3.1.9). Catalysed by glucose-6-phosphate isomerase: AQPE_3509.
  alpha-D-Glucose 6-phosphate <=> D-Fructose 6-phosphate (R13199, EC 5.3.1.9). Catalysed by glucose-6-phosphate isomerase: AQPE_3509.
  D-Glucose 1-phosphate <=> ADP-glucose. ATP + D-Glucose 1-phosphate <=> Diphosphate + ADP-glucose (R00948, EC 2.7.7.27). Catalysed by glucose-1-phosphate adenylyltransferase: AQPE_2068.
  D-Glucose 1-phosphate => dTDP-glucose. dTTP + D-Glucose 1-phosphate <=> Diphosphate + dTDP-glucose (R02328, EC 2.7.7.24). Catalysed by glucose-1-phosphate thymidylyltransferase: AQPE_1042.
  1,4-beta-D-Xylan => D-Xylose. D-Xylose + 1,4-beta-D-Xylan <=> 1,4-beta-D-Xylan + H2O (R01433, EC 3.2.1.37). Catalysed by xylan 1,4-beta-xylosidase: AQPE_0133.
  Arabinan => L-Arabinose. Arabinan + H2O <=> Arabinan + L-Arabinose (R01762, EC 3.2.1.55). Catalysed by alpha-L-arabinofuranosidase: AQPE_4105; arabinoxylan arabinofuranohydrolase: AQPE_0142.
  GDP-mannose <=> GDP-L-galactose (R00889, EC 5.1.3.18). Catalysed by GDP-D-mannose 3', 5'-epimerase: AQPE_1889.
  GDP-mannose <=> GDP-L-gulose (R07672, EC 5.1.3.18). Catalysed by GDP-D-mannose 3', 5'-epimerase: AQPE_1889.
  GDP-L-fucose <=> GDP-4-dehydro-6-deoxy-D-mannose. GDP-L-fucose + NADP+ <=> GDP-4-dehydro-6-deoxy-D-mannose + NADPH + H+ (R05692, EC 1.1.1.271). Catalysed by GDP-L-fucose synthase: AQPE_1889.
  D-Fructose => D-Fructose 6-phosphate. ATP + D-Fructose <=> ADP + D-Fructose 6-phosphate (R00760, EC 2.7.1.1, 2.7.1.4). Catalysed by hexokinase: AQPE_4485; fructokinase: AQPE_3512.

Name of this pathway: Amino sugar and nucleotide sugar metabolism - Aquipluma nitroreducens
KEGG pathway anf00520
Class: Metabolism > Glycan biosynthesis and metabolism

[Modules complete in this genome]
  UDP-Gal biosynthesis, Gal => UDP-Gal (M00554)
  UDP-GlcA/GalA biosynthesis, UDP-Glc => UDP-GlcA => UDP-GalA (M00999)
  GDP-Man biosynthesis, Man => GDP-Man (M01015)
  GDP-Man biosynthesis, Fru-6P => GDP-Man (M01000)
